Isopentenyl diphosphate biosynthesis via DXP pathway in Sphingobacterium paramultivorum

Class: Isoprenoid biosynthesis. Proteins placed by automatic annotation (unreviewed entries).

Sub-pathway: isopentenyl diphosphate from 1-deoxy-D-xylulose 5-phosphate
Step 1 of 6: 1-deoxy-D-xylulose-5-phosphate reductoisomerase (EC 1.1.1.267). Genes: dxr (HS960_03650, A0A7G5DYH6)
  2-C-methyl-D-erythritol 4-phosphate + NADP(+) = 1-deoxy-D-xylulose 5-phosphate + NADPH + H(+) [RHEA:13717]
Step 2 of 6: 2-C-methyl-D-erythritol 4-phosphate cytidylyltransferase (EC 2.7.7.60). Genes: ispD (HS960_03225, A0A7G5DY97)
  2-C-methyl-D-erythritol 4-phosphate + CTP + H(+) = 4-CDP-2-C-methyl-D-erythritol + diphosphate [RHEA:13429]
Step 3 of 6: 4-(cytidine 5'-diphospho)-2-C-methyl-D-erythritol kinase (EC 2.7.1.148). Genes: ispE (HS960_08865, A0A7G5E183)
  4-CDP-2-C-methyl-D-erythritol + ATP = 4-CDP-2-C-methyl-D-erythritol 2-phosphate + ADP + H(+) [RHEA:18437]
Step 4 of 6: 2-C-methyl-D-erythritol 2,4-cyclodiphosphate synthase (EC 4.6.1.12). Genes: ispF (HS960_23240, A0A7G5E8R6)
  4-CDP-2-C-methyl-D-erythritol 2-phosphate = 2-C-methyl-D-erythritol 2,4-cyclic diphosphate + CMP [RHEA:23864]
Step 5 of 6: (E)-4-hydroxy-3-methylbut-2-enyl-diphosphate synthase (flavodoxin) (EC 1.17.7.3); (E)-4-hydroxy-3-methylbut-2-enyl-diphosphate synthase (ferredoxin) (EC 1.17.7.1). Genes: ispG (HS960_24085, A0A7G5E968)
  (2E)-4-hydroxy-3-methylbut-2-enyl diphosphate + oxidized [flavodoxin] + H2O + 2 H(+) = 2-C-methyl-D-erythritol 2,4-cyclic diphosphate + reduced [flavodoxin] [RHEA:43604]
  (2E)-4-hydroxy-3-methylbut-2-enyl diphosphate + 2 oxidized [2Fe-2S]-[ferredoxin] + H2O = 2-C-methyl-D-erythritol 2,4-cyclic diphosphate + 2 reduced [2Fe-2S]-[ferredoxin] + H(+) [RHEA:26119]
